MapMan bin: Protein translocation > endoplasmic reticulum > co-translational insertion system > SRP (signal recognition particle) complex > component SRP54
Species: Musa acuminata
Database: MapMan bin assignment (PLAZA 5.0)
Identifier: 23.3.1.1.5
Parent bin: Protein translocation > endoplasmic reticulum > co-translational insertion system > SRP (signal recognition particle) complex

Genes assigned to this bin (2):
- Ma08_g03000
- Ma09_g26120
